Organism: Legionella massiliensis. Proteins placed by automatic annotation (unreviewed entries).

Sub-pathway: acetoacetate and fumarate from L-phenylalanine
Step 1 of 6: phenylalanine 4-monooxygenase (EC 1.14.16.1). Genes: phhA (BN59_01240, A0A078KVE0)
  (6R)-L-erythro-5,6,7,8-tetrahydrobiopterin + L-phenylalanine + O2 = (4aS,6R)-4a-hydroxy-L-erythro-5,6,7,8-tetrahydrobiopterin + L-tyrosine [RHEA:20273]

Pathway: L-phenylalanine degradation (amino-acid degradation) in Legionella massiliensis.
